Murein Biosynthesis in Borreliella valaisiana Tom4006
Subsystem of EMBL GEMs Borreliella valaisiana Tom4006, a genome-scale metabolic model of Borreliella valaisiana Tom4006. It holds 11 reactions and 4 genes.
The model file names no subsystems; reactions are grouped by the subsystem or pathway that their identifiers have in BiGG, VMH, KEGG or MetaCyc, so a group may be only a fragment of its pathway.

1. Murein D,D-carboxypeptidase (murein5p3p) (periplasm), EC 3.4.16.4
   H2O + Two linked disacharide pentapeptide and tripeptide murein units (uncrosslinked, middle of chain) → D-Alanine + Two linked disacharide tetrapeptide and tripeptide murein units (uncrosslinked, middle of chain)  (periplasm)
   Genes: WP_044006756.1

2. Murein polymerizing transglycosylase
   2 Undecaprenyl-diphospho-N-acetylmuramoyl-(N-acetylglucosamine)-L-ala-D-glu-meso-2,6-diaminopimeloyl-D-ala-D-ala [cytosol] → 2 H+ [cytosol] + 2 Undecaprenyl diphosphate [cytosol] + Two linked disacharide pentapeptide murein units (uncrosslinked, middle of chain) [periplasm]
   Genes: WP_044006332.1 or WP_044006873.1

3. Murein crosslinking transpeptidase 1A:(A2pm->D-ala) (periplasm)
   Two linked disacharide pentapeptide murein units (uncrosslinked, middle of chain) → D-Alanine + Two disacharide linked murein units, pentapeptide crosslinked tetrapeptide (A2pm->D-ala) (middle of chain)  (periplasm)
   Genes: WP_006069005.1

4. Murein D,D-carboxypeptidase (murein5px4p) (periplasm), EC 3.4.16.4
   H2O + Two disacharide linked murein units, pentapeptide crosslinked tetrapeptide (A2pm->D-ala) (middle of chain) → D-Alanine + Two disacharide linked murein units, tetrapeptide corsslinked tetrapeptide (A2pm->D-ala) (middle of chain)  (periplasm)
   Genes: WP_044006756.1

5. Murein crosslinking transpeptidase 1B:(A2pm->A2pm) (periplasm)
   Two linked disacharide pentapeptide murein units (uncrosslinked, middle of chain) → D-Alanyl-D-alanine + Two disacharide linked murein units, pentapeptide corsslinked tripeptide (A2pm->A2pm) (middle of chain)  (periplasm)
   Genes: WP_006069005.1

6. Murein L,D-carboxypeptidase (murein5px3p) (periplasm), EC 3.4.17.13
   H2O + Two disacharide linked murein units, pentapeptide corsslinked tripeptide (A2pm->A2pm) (middle of chain) → D-Alanyl-D-alanine + Two disacharide linked murein units, tripeptide crosslinked tripeptide (A2pm->A2pm) (middle of chain)  (periplasm)

7. Murein D,D-carboxypeptidase (murein5p5p) (periplasm), EC 3.4.16.4
   H2O + Two linked disacharide pentapeptide murein units (uncrosslinked, middle of chain) → D-Alanine + Two linked disacharide pentapeptide and tetrapeptide murein units (uncrosslinked, middle of chain)  (periplasm)
   Genes: WP_044006756.1

8. Murein D,D-carboxypeptidase (murein5p4p) (periplasm), EC 3.4.16.4
   H2O + Two linked disacharide pentapeptide and tetrapeptide murein units (uncrosslinked, middle of chain) → D-Alanine + Two linked disacharide tetrapeptide murein units (uncrosslinked, middle of chain)  (periplasm)
   Genes: WP_044006756.1

9. Murein polymerizing transglycosylase 2 (three linked units)
   Undecaprenyl-diphospho-N-acetylmuramoyl-(N-acetylglucosamine)-L-ala-D-glu-meso-2,6-diaminopimeloyl-D-ala-D-ala [cytosol] + Two linked disacharide pentapeptide murein units (uncrosslinked, middle of chain) [periplasm] → H+ [cytosol] + Undecaprenyl diphosphate [cytosol] + Three linked disacharide pentapeptide murein units (uncrosslinked, middle of chain) [periplasm]

10. Murein crosslinking transpeptidase 1A:(A2pm->D-ala) (periplasm)
   Three linked disacharide pentapeptide murein units (uncrosslinked, middle of chain) → 2 D-Alanine + Three disacharide linked murein units (pentapeptide crosslinked tetrapeptide (A2pm->D-ala) tetrapeptide corsslinked tetrapeptide (A2pm->D-ala)) (middle of chain)  (periplasm)
   Genes: WP_006069005.1

11. Murein D,D-carboxypeptidase (murein5px4px4p) (periplasm), EC 3.4.16.4
   H2O + Three disacharide linked murein units (pentapeptide crosslinked tetrapeptide (A2pm->D-ala) tetrapeptide corsslinked tetrapeptide (A2pm->D-ala)) (middle of chain) → D-Alanine + Three disacharide linked murein units (tetrapeptide crosslinked tetrapeptide (A2pm->D-ala) & tetrapeptide corsslinked tetrapeptide (A2pm->D-ala)) (middle of chain)  (periplasm)
   Genes: WP_044006756.1